Protein export - Pseudomonas fuscovaginae
KEGG pathway pfuv03060
Organism: Pseudomonas fuscovaginae (Prokaryotes > Bacteria > other Gammaproteobacteria > Pseudomonas)
The steps and any description are KEGG's general ones. This genome's genes are matched to them by orthology.
Only part of this genome's gene assignments is listed here.
Class: Genetic Information Processing > Folding, sorting and degradation

Genes:
- ffs (NLK61_22660): signal recognition particle 4.5S RNA [K01983]
- secA (NLK61_20875): preprotein translocase subunit SecA [K03070; EC 7.4.2.8]
- secB (NLK61_11630): preprotein translocase subunit SecB [K03071]
- secE (NLK61_16690): preprotein translocase subunit SecE [K03073]
- secF (NLK61_07970): preprotein translocase subunit SecF [K03074]
- secG (NLK61_17500): preprotein translocase subunit SecG [K03075]
- secY (NLK61_16855): preprotein translocase subunit SecY [K03076]
- lepB (NLK61_07810): signal peptidase I [K03100; EC 3.4.21.89]
- lepB (NLK61_23340): signal peptidase I [K03100; EC 3.4.21.89]
- lepB (NLK61_26435): signal peptidase I [K03100; EC 3.4.21.89]
- lspA (NLK61_09095): signal peptidase II [K03101; EC 3.4.23.36]
- ffh (NLK61_07715): signal recognition particle subunit SRP54 [K03106; EC 3.6.5.4]
- ftsY (NLK61_15395): fused signal recognition particle receptor [K03110]
- NLK61_11410: twin-arginine translocase TatA/TatE family subunit [K03116]
- tatB (NLK61_11415): sec-independent protein translocase protein TatB [K03117]
- tatC (NLK61_11420): sec-independent protein translocase protein TatC [K03118]
- yajC (NLK61_07980): preprotein translocase subunit YajC [K03210]
- yidC (NLK61_13290): YidC/Oxa1 family membrane protein insertase [K03217]
